# Pentose phosphate pathway - Maricurvus nonylphenolicus
KEGG pathway mny00030
Organism: Maricurvus nonylphenolicus (Prokaryotes > Bacteria > other Gammaproteobacteria > Maricurvus)
Derived from the reference map by orthology, which does not show that the pathway is active here.
Only part of this genome's gene assignments is listed here.
Class: Metabolism > Carbohydrate metabolism

The pentose phosphate pathway is a process of glucose turnover that produces NADPH as reducing equivalents and pentoses as essential parts of nucleotides. There are two different phases in the pathway. One is irreversible oxidative phase in which glucose-6P is converted to ribulose-5P by oxidative decarboxylation, and NADPH is generated. The other is reversible non-oxidative phase in which phosphorylated sugars are interconverted to generate xylulose-5P, ribulose-5P, and ribose-5P. Phosphoribosyl pyrophosphate (PRPP) formed from ribose-5P is an activated compound used in the biosynthesis of histidine and purine/pyrimidine nucleotides. This pathway map also shows the Entner-Doudoroff pathway where 6-P-gluconate is dehydrated and then cleaved into pyruvate and glyceraldehyde-3P.

Entner-Doudoroff pathway, glucose-6P => glyceraldehyde-3P + pyruvate (module M00008, complete in this genome)
1. beta-D-Glucose 6-phosphate => D-Glucono-1,5-lactone 6-phosphate. beta-D-Glucose 6-phosphate + NADP+ <=> D-Glucono-1,5-lactone 6-phosphate + NADPH + H+ (R02736, EC 1.1.1.363, 1.1.1.49). Catalysed by glucose-6-phosphate 1-dehydrogenase: zwf (R50073_37680).
2. D-Glucono-1,5-lactone 6-phosphate => 6-Phospho-D-gluconate. D-Glucono-1,5-lactone 6-phosphate + H2O <=> 6-Phospho-D-gluconate (R02035, EC 3.1.1.31). Catalysed by 6-phosphogluconolactonase: pgl (R50073_37690).
3. 6-Phospho-D-gluconate => 2-Dehydro-3-deoxy-6-phospho-D-gluconate. 6-Phospho-D-gluconate <=> 2-Dehydro-3-deoxy-6-phospho-D-gluconate + H2O (R02036, EC 4.2.1.12). Catalysed by phosphogluconate dehydratase: edd (R50073_37700).
4. 2-Dehydro-3-deoxy-6-phospho-D-gluconate <=> D-Glyceraldehyde 3-phosphate + Pyruvate (R05605, EC 4.1.2.14). Catalysed by 2-dehydro-3-deoxyphosphogluconate aldolase / (4S)-4-hydroxy-2-oxoglutarate aldolase: R50073_37710.

Pentose phosphate pathway (Pentose phosphate cycle) (module M00004, partly present)
1. beta-D-Glucose 6-phosphate => D-Glucono-1,5-lactone 6-phosphate. Reaction R02736 (zwf), as in step 1 of module M00008. Alternatively: beta-D-Glucose 6-phosphate + NAD+ <=> D-Glucono-1,5-lactone 6-phosphate + NADH + H+ (R10907, EC 1.1.1.363). Catalysed by glucose-6-phosphate 1-dehydrogenase: zwf.
2. D-Glucono-1,5-lactone 6-phosphate => 6-Phospho-D-gluconate. Reaction R02035 (pgl), as in step 2 of module M00008.
3. 6-Phospho-D-gluconate => D-Ribulose 5-phosphate. Reaction R01528 or R10221.
4. D-Ribulose 5-phosphate <=> D-Xylulose 5-phosphate (R01529, EC 5.1.3.1). Catalysed by ribulose-phosphate 3-epimerase: rpe_1 (R50073_39950), rpe_2 (R50073_51040).
5. From the product of step 3: D-Ribulose 5-phosphate <=> D-Ribose 5-phosphate. D-Ribose 5-phosphate <=> D-Ribulose 5-phosphate (R01056, EC 5.3.1.6). Catalysed by ribose 5-phosphate isomerase A: rpiA (R50073_01680).
6. D-Ribose 5-phosphate + D-Xylulose 5-phosphate <=> Sedoheptulose 7-phosphate + D-Glyceraldehyde 3-phosphate. Sedoheptulose 7-phosphate + D-Glyceraldehyde 3-phosphate <=> D-Ribose 5-phosphate + D-Xylulose 5-phosphate (R01641, EC 2.2.1.1). Catalysed by transketolase: tkt (R50073_46990).
7. Sedoheptulose 7-phosphate + D-Glyceraldehyde 3-phosphate <=> D-Erythrose 4-phosphate + D-Fructose 6-phosphate. Reaction R08575.
8. D-Erythrose 4-phosphate + D-Xylulose 5-phosphate <=> D-Fructose 6-phosphate + D-Glyceraldehyde 3-phosphate. D-Fructose 6-phosphate + D-Glyceraldehyde 3-phosphate <=> D-Erythrose 4-phosphate + D-Xylulose 5-phosphate (R01067, EC 2.2.1.1). Catalysed by transketolase: tkt.
9. D-Fructose 6-phosphate <=> alpha-D-Glucose 6-phosphate. alpha-D-Glucose 6-phosphate <=> D-Fructose 6-phosphate (R13199, EC 5.3.1.9). Catalysed by glucose-6-phosphate isomerase: pgi_1 (R50073_05000), pgi_2 (R50073_37750).
10. alpha-D-Glucose 6-phosphate <=> beta-D-Glucose 6-phosphate (R02739, EC 5.3.1.9). Catalysed by glucose-6-phosphate isomerase: pgi_1, pgi_2.

Further reactions
- D-Fructose 1,6-bisphosphate <=> D-Glyceraldehyde 3-phosphate. D-Fructose 1,6-bisphosphate <=> Glycerone phosphate + D-Glyceraldehyde 3-phosphate (R01068, EC 4.1.2.13). Catalysed by fructose-bisphosphate aldolase, class II: fba (R50073_46960).
- D-Ribose 5-phosphate <=> 5-Phospho-alpha-D-ribose 1-diphosphate. ATP + D-Ribose 5-phosphate <=> AMP + 5-Phospho-alpha-D-ribose 1-diphosphate (R01049, EC 2.7.6.1). Catalysed by ribose-phosphate pyrophosphokinase: R50073_33310.
- alpha-D-Glucose 6-phosphate <=> beta-D-Fructose 6-phosphate (R02740, EC 5.3.1.9). Catalysed by glucose-6-phosphate isomerase: pgi_1, pgi_2.
- alpha-D-Ribose 1-phosphate <=> D-Ribose 5-phosphate (R01057, EC 5.4.2.2). Catalysed by phosphomannomutase / phosphoglucomutase: R50073_00520.

Modules complete in this genome
- PRPP biosynthesis, ribose-5P => PRPP (M00005)
- Entner-Doudoroff pathway, glucose-6P => glyceraldehyde-3P + pyruvate (M00008)
